# augustus_masked-scaffold04997-abinit-gene-0.10 targets (part 4 of 6)

Organism: Castanea mollissima
Source: PlantRegMap

Genes with the motif in their promoter, continued:
g79633, g16082, g5761, g34758, g17252, g45404, g36274, g77944, g54898, g7762, g10229, augustus_masked-scaffold03219-abinit-gene-0.0, maker-scaffold00058-snap-gene-1.32, g59342, g23755, g18910, g2921, g63240, maker-scaffold04100-augustus-gene-0.17, maker-scaffold24076-augustus-gene-0.2, maker-scaffold05939-snap-gene-0.19, g20618, maker-scaffold03404-snap-gene-0.34, maker-scaffold00559-snap-gene-0.26, g46622,
g32714, augustus_masked-scaffold10645-abinit-gene-0.0, g51912, maker-scaffold00972-augustus-gene-0.34, g9174, g29600, g9641, g14623, maker-scaffold01244-augustus-gene-0.40, maker-scaffold02437-snap-gene-0.46, g37734, g7005, g47800, g25542, maker-scaffold00490-snap-gene-0.44, augustus_masked-scaffold38288-abinit-gene-0.0, g22905, g72556, g26039, maker-scaffold00133-snap-gene-1.27, g52863, maker-scaffold12678-snap-gene-0.9, maker-scaffold08763-augustus-gene-0.11, maker-scaffold03540-snap-gene-0.17, augustus_masked-scaffold14621-abinit-gene-0.2,
g33221, g50751, g4304, maker-scaffold00110-augustus-gene-1.44, augustus_masked-scaffold00457-abinit-gene-1.3, maker-scaffold01338-snap-gene-0.45, snap_masked-scaffold04617-abinit-gene-0.16, g35025, g52087, g23056, maker-scaffold00017-snap-gene-1.65, g51099, g3574, g62592, g6924, g61704, augustus_masked-scaffold02558-abinit-gene-0.5, g76190, snap_masked-scaffold00116-abinit-gene-0.26, g68087, g9268, maker-scaffold00302-snap-gene-0.45, g20636, maker-scaffold18791-snap-gene-0.2, snap_masked-scaffold18865-abinit-gene-0.1,
g71156, snap_masked-scaffold04313-abinit-gene-0.16, g45490, g12358, g20039, maker-scaffold02350-augustus-gene-0.22, maker-scaffold01859-augustus-gene-0.27, maker-scaffold04113-augustus-gene-0.9, augustus_masked-scaffold03636-abinit-gene-0.6, g1657, maker-scaffold15261-snap-gene-0.11, augustus_masked-scaffold07082-abinit-gene-0.0, snap_masked-scaffold02182-abinit-gene-0.12, augustus_masked-scaffold05033-abinit-gene-0.0, g51106, g4520, g64173, g12314, g59318, augustus_masked-scaffold10285-abinit-gene-0.2, g62053, maker-scaffold13349-snap-gene-0.7, g52192, g22840, g28500,
maker-scaffold10102-snap-gene-0.8, g21348, g42365, g13255, augustus_masked-scaffold03775-abinit-gene-0.2, g26830, g63518, g11830, maker-scaffold00372-augustus-gene-0.38, g60770, augustus_masked-scaffold06466-abinit-gene-0.3, maker-scaffold05392-snap-gene-0.14, maker-scaffold15246-snap-gene-0.8, augustus_masked-scaffold05278-abinit-gene-0.3, g25939, maker-scaffold00814-augustus-gene-0.29, g48625, g64741, maker-scaffold07281-snap-gene-0.7, g76736, g57126, g34438, maker-scaffold00425-augustus-gene-0.40, augustus_masked-scaffold01325-abinit-gene-0.1, g9132,
maker-scaffold03025-augustus-gene-0.15, augustus_masked-scaffold00419-abinit-gene-1.4, g77382, maker-scaffold08924-snap-gene-0.10, augustus_masked-scaffold38177-abinit-gene-0.0, g30020, maker-scaffold09226-snap-gene-0.16, maker-scaffold02784-augustus-gene-0.30, g66654, g32546, g12820, maker-scaffold09606-snap-gene-0.16, augustus_masked-scaffold01594-abinit-gene-0.2, maker-scaffold03262-augustus-gene-0.24, snap_masked-scaffold03308-abinit-gene-0.21, g14527, snap_masked-scaffold38868-abinit-gene-0.2, snap_masked-scaffold07658-abinit-gene-0.13, g47523, g18029, maker-scaffold28501-augustus-gene-0.2, g1463, g10591, g56730, maker-scaffold17153-snap-gene-0.3,
g22603, augustus_masked-scaffold17911-abinit-gene-0.1, g64086, maker-scaffold16637-augustus-gene-0.3, g60997, g41000, g21464, g42000, augustus_masked-scaffold04983-abinit-gene-0.5, augustus_masked-scaffold01287-abinit-gene-0.10, maker-scaffold06515-snap-gene-0.17, g50481, g34031, g17647, augustus_masked-scaffold06085-abinit-gene-0.3, g40456, g71909, augustus_masked-scaffold02279-abinit-gene-0.1, g38435, augustus_masked-scaffold25032-abinit-gene-0.0, g50406, g12408, maker-scaffold20895-snap-gene-0.4, g4502, maker-scaffold04308-augustus-gene-0.16,
maker-scaffold00935-snap-gene-0.30, g22541, snap_masked-scaffold01377-abinit-gene-0.24, g45001, maker-scaffold00895-augustus-gene-0.32, maker-scaffold04020-augustus-gene-0.25, g79506, g77809, augustus_masked-scaffold00500-abinit-gene-0.5, g35055, augustus_masked-scaffold00358-abinit-gene-0.7, augustus_masked-scaffold21311-abinit-gene-0.0, maker-scaffold11777-augustus-gene-0.6, g67285, g73491, maker-scaffold07568-augustus-gene-0.15, g75397, g78027, g46735, augustus_masked-scaffold00123-abinit-gene-0.6, g61672, maker-scaffold03602-snap-gene-0.19, g27733, g77165, g26540,
maker-scaffold05953-snap-gene-0.11, g25289, g2670, g24105, g10668, g17100, g39132, augustus_masked-scaffold04783-abinit-gene-0.4, augustus_masked-scaffold00022-abinit-gene-0.6, augustus_masked-scaffold13973-abinit-gene-0.0, snap_masked-scaffold06356-abinit-gene-0.9, g35641, g21592, g57948, g21188, g9433, g10129, g78988, g72647, g8690, maker-scaffold01452-augustus-gene-0.29, augustus_masked-scaffold05412-abinit-gene-0.5, g60647, g6238, maker-scaffold00469-snap-gene-0.42,
maker-scaffold03876-augustus-gene-0.22, g21695, g74340, g34280, g19912, maker-scaffold03639-augustus-gene-0.18, snap_masked-scaffold10688-abinit-gene-0.7, g61653, g16522, g139, maker-scaffold00256-snap-gene-1.21, maker-scaffold04135-augustus-gene-0.9, g78514, maker-scaffold04550-snap-gene-0.21, g1663, g80264, maker-scaffold04467-augustus-gene-0.8, g44274, g19325, augustus_masked-scaffold04465-abinit-gene-0.0, g72044, g22439, g21963, augustus_masked-scaffold29567-abinit-gene-0.0, g79678,
g27207, maker-scaffold00741-snap-gene-0.41, maker-scaffold00961-snap-gene-0.29, g38644, g53253, maker-scaffold17057-snap-gene-0.3, g11717, g10023, g19902, g66014, maker-scaffold01809-augustus-gene-0.16, maker-scaffold10521-augustus-gene-0.8, g2170, g35102, snap_masked-scaffold04387-abinit-gene-0.5, g33679, maker-scaffold02239-augustus-gene-0.27, g72453, g27680, g80286, g6337, g24972, g9413, maker-scaffold07887-augustus-gene-0.11, g11562,
maker-scaffold00141-snap-gene-0.36, g37485, maker-scaffold06952-augustus-gene-0.16, g10435, maker-scaffold02135-augustus-gene-0.28, augustus_masked-scaffold14986-abinit-gene-0.0, maker-scaffold03308-snap-gene-0.26, g52496, g77253, g22341, g62268, g4869, maker-scaffold02685-augustus-gene-0.24, g25551, g39584, maker-scaffold19998-augustus-gene-0.3, g11850, augustus_masked-scaffold05300-abinit-gene-0.3, g46773, maker-scaffold10102-snap-gene-0.9, g37373, maker-scaffold01818-augustus-gene-0.23, g24222, g75848, g57415,
g62143, maker-scaffold20801-snap-gene-0.1, augustus_masked-scaffold03368-abinit-gene-0.1, g77515, maker-scaffold04465-augustus-gene-0.26, g41636, g18251, augustus_masked-scaffold01782-abinit-gene-0.4, g57184, augustus_masked-scaffold04242-abinit-gene-0.0, g7768, augustus_masked-scaffold05456-abinit-gene-0.0, g52851, maker-scaffold01638-augustus-gene-0.33, g45989, snap_masked-scaffold09840-abinit-gene-0.3, g44662, maker-scaffold04276-snap-gene-0.24, g1616, g74582, g41100, g17451, g52024, g47147, g8811,
maker-scaffold01567-augustus-gene-0.21, maker-scaffold00309-augustus-gene-1.20, augustus_masked-scaffold05993-abinit-gene-0.1, g24017, maker-scaffold07781-augustus-gene-0.8, augustus_masked-scaffold00494-abinit-gene-0.12, g56541, g34960, snap_masked-scaffold03075-abinit-gene-0.11, maker-scaffold24601-snap-gene-0.6, maker-scaffold04858-snap-gene-0.9, maker-scaffold31574-snap-gene-0.3, augustus_masked-scaffold02588-abinit-gene-0.3, g18810, g5372, g18815, maker-scaffold11954-snap-gene-0.10, maker-scaffold03190-augustus-gene-0.16, augustus_masked-scaffold31089-abinit-gene-0.1, augustus_masked-scaffold01823-abinit-gene-0.0, g50188, maker-scaffold37437-snap-gene-0.6, g19417, maker-scaffold04344-augustus-gene-0.9, g23951,
maker-scaffold01663-augustus-gene-0.28, augustus_masked-scaffold00895-abinit-gene-0.8, g42164, g80336, maker-scaffold21975-augustus-gene-0.1, g36412, augustus_masked-scaffold02194-abinit-gene-0.1, maker-scaffold03218-augustus-gene-0.21, augustus_masked-scaffold07503-abinit-gene-0.3, g59044, maker-scaffold05533-augustus-gene-0.5, g17513, maker-scaffold06980-snap-gene-0.7, maker-scaffold02981-snap-gene-0.26, g31429, augustus_masked-scaffold16163-abinit-gene-0.0, g17831, g22983, maker-scaffold01692-snap-gene-0.26, augustus_masked-scaffold01984-abinit-gene-0.1, snap_masked-scaffold00222-abinit-gene-1.19, g27677, g14945, g46285, g31459,
g77454, g76866, maker-scaffold05975-augustus-gene-0.13, g20213, g33809, g40581, g77262, g53997, maker-scaffold07985-augustus-gene-0.10, g69268, g23225, g73625, g28413, maker-scaffold01271-snap-gene-0.51, g75497, g75778, g9872, augustus_masked-scaffold14323-abinit-gene-0.0, g71968, g72976, augustus_masked-scaffold00283-abinit-gene-1.3, g11444, g10008, maker-scaffold01953-snap-gene-0.34, g46153,
g13653, g41653, g59247, g61105, g25832, g32369, g77328, maker-scaffold06465-snap-gene-0.14, maker-scaffold01238-augustus-gene-0.41, g66431, augustus_masked-scaffold10047-abinit-gene-0.0, g55305, augustus_masked-scaffold00796-abinit-gene-0.3, maker-scaffold03387-augustus-gene-0.19, augustus_masked-scaffold35198-abinit-gene-0.0, maker-scaffold01856-augustus-gene-0.26, snap_masked-scaffold02395-abinit-gene-0.24, g5488, maker-scaffold21206-snap-gene-0.5, g69859, g44722, g8693, g65526, g47973, g7155,
g73494, maker-scaffold00143-augustus-gene-1.24, augustus_masked-scaffold03750-abinit-gene-0.6, maker-scaffold02841-snap-gene-0.29, g4984, g74516, maker-scaffold09076-augustus-gene-0.11, augustus_masked-scaffold02709-abinit-gene-0.4, g50211, maker-scaffold02132-augustus-gene-0.23, g6403, g29601, g78535, g48025, augustus_masked-scaffold13881-abinit-gene-0.0, g28597, g63607, g77617, g24208, augustus_masked-scaffold04714-abinit-gene-0.6, augustus_masked-scaffold00955-abinit-gene-0.6, g17476, g52488, g38053, g17565,
augustus_masked-scaffold07128-abinit-gene-0.2, maker-scaffold09858-snap-gene-0.17, g47900, g36295, g26877, maker-scaffold07962-snap-gene-0.14, augustus_masked-scaffold02346-abinit-gene-0.0, g23162, g8989, maker-scaffold00678-snap-gene-0.24, g76980, maker-scaffold07219-snap-gene-0.10, g78979, maker-scaffold18537-augustus-gene-0.4, g5652, g74649, maker-scaffold24368-snap-gene-0.1, g27505, g4309, g70054, g4044, maker-scaffold04079-augustus-gene-0.16, g3431, augustus_masked-scaffold35835-abinit-gene-0.1, maker-scaffold03622-snap-gene-0.26,
maker-scaffold01750-augustus-gene-0.33, augustus_masked-scaffold03014-abinit-gene-0.0, maker-scaffold02688-snap-gene-0.25, maker-scaffold11640-augustus-gene-0.5, maker-scaffold03942-snap-gene-0.16, g32487, maker-scaffold05738-snap-gene-0.12, augustus_masked-scaffold00922-abinit-gene-0.6, maker-scaffold01681-augustus-gene-0.18, augustus_masked-scaffold04287-abinit-gene-0.3, maker-scaffold04559-snap-gene-0.24, g52983, g28115, maker-scaffold00384-snap-gene-0.36, g38035, maker-scaffold00902-snap-gene-0.52, g4066, g14931, g5402, g55928, g71809, g75432, g49729, g23871, g6144,
augustus_masked-scaffold00192-abinit-gene-0.5, g25076, g52638, maker-scaffold05675-snap-gene-0.14, maker-scaffold00247-augustus-gene-0.31, g64766, maker-scaffold00899-augustus-gene-0.36, g17234, g73146, maker-scaffold05361-augustus-gene-0.17, g42582, snap_masked-scaffold00634-abinit-gene-0.41, snap_masked-scaffold01314-abinit-gene-0.13, augustus_masked-scaffold06226-abinit-gene-0.3, maker-scaffold06205-augustus-gene-0.13, snap_masked-scaffold02329-abinit-gene-0.10, augustus_masked-scaffold04783-abinit-gene-0.3, g47201, g54058, g11903, g67880, augustus_masked-scaffold26934-abinit-gene-0.0, g35073, maker-scaffold00404-augustus-gene-0.32, maker-scaffold15916-snap-gene-0.5,
maker-scaffold02645-augustus-gene-0.24, snap_masked-scaffold06753-abinit-gene-0.14, augustus_masked-scaffold05894-abinit-gene-0.0, g7760, augustus_masked-scaffold03554-abinit-gene-0.8, maker-scaffold05644-snap-gene-0.15, g51972, g21733, g50168, maker-scaffold10911-augustus-gene-0.10, g74880, g7319, g6810, g40353, g39147, maker-scaffold03826-snap-gene-0.29, augustus_masked-scaffold02198-abinit-gene-0.2, g13074, g12095, g64107, g1305, maker-scaffold03024-snap-gene-0.23, g37534, g4363, g6038,
snap_masked-scaffold34100-abinit-gene-0.3, g41981, g59025, g11116, g63198, g42241, maker-scaffold02350-snap-gene-0.30, augustus_masked-scaffold03655-abinit-gene-0.3, g30007, g79124, g33689, g76643, g38451, augustus_masked-scaffold01413-abinit-gene-0.10, augustus_masked-scaffold06487-abinit-gene-0.1, g40390, g30387, maker-scaffold00805-augustus-gene-0.57, g76249, maker-scaffold00003-augustus-gene-3.12, g69267, maker-scaffold04679-snap-gene-0.21, g63417, snap_masked-scaffold07271-abinit-gene-0.6, g18467,
g71124, g32783, maker-scaffold01514-augustus-gene-0.23, augustus_masked-scaffold01448-abinit-gene-0.6, maker-scaffold02634-augustus-gene-0.20, g40660, maker-scaffold08230-snap-gene-0.8, g32523, g59815, g23768, g29776, augustus_masked-scaffold19615-abinit-gene-0.1, snap_masked-scaffold10769-abinit-gene-0.5, g39137, g37673, maker-scaffold00213-snap-gene-0.44, maker-scaffold01653-augustus-gene-0.32, g47571, g9234, g5479, g16009, g61462, g33968, g23069, augustus_masked-scaffold07205-abinit-gene-0.2,
augustus_masked-scaffold02049-abinit-gene-0.7, augustus_masked-scaffold02907-abinit-gene-0.9, g75635, g33928, snap_masked-scaffold02299-abinit-gene-0.24, augustus_masked-scaffold00823-abinit-gene-0.7, g78851, augustus_masked-scaffold06936-abinit-gene-0.2, g71779, maker-scaffold15361-snap-gene-0.5, augustus_masked-scaffold02392-abinit-gene-0.0, augustus_masked-scaffold05823-abinit-gene-0.0, maker-scaffold04275-augustus-gene-0.10, g29437, g73857, g42335, g75992, maker-scaffold01252-snap-gene-0.48, g14995, g69212, g37685, g41621, g10074, g56337, maker-scaffold18347-snap-gene-0.3,
g71290, augustus_masked-scaffold01355-abinit-gene-0.8, maker-scaffold08589-snap-gene-0.12, g26613, maker-scaffold18217-augustus-gene-0.4, g4594, augustus_masked-scaffold07607-abinit-gene-0.4, g20732, g33026, augustus_masked-scaffold31025-abinit-gene-0.0, g7402, maker-scaffold00760-snap-gene-0.44, g26292, g19687, g75967, g17847, maker-scaffold06262-snap-gene-0.16, g51643, maker-scaffold00198-snap-gene-1.27, g13448, maker-scaffold01951-snap-gene-0.45, maker-scaffold05209-snap-gene-0.14, augustus_masked-scaffold06416-abinit-gene-0.3, g72017, g76078,
g52924, augustus_masked-scaffold05404-abinit-gene-0.0, g28665, g79950, g76184, augustus_masked-scaffold13287-abinit-gene-0.1, g2509, maker-scaffold06792-augustus-gene-0.22, g38365, g65054, g36254, g22357, g75069, augustus_masked-scaffold24985-abinit-gene-0.0, g75595, maker-scaffold35408-snap-gene-0.5, snap_masked-scaffold14210-abinit-gene-0.9, g40338, augustus_masked-scaffold31718-abinit-gene-0.0, g64329, snap_masked-scaffold19252-abinit-gene-0.1, g19994, augustus_masked-scaffold26754-abinit-gene-0.0, g12946, snap_masked-scaffold07651-abinit-gene-0.8,
g13136, g51578, g19971, maker-scaffold01950-augustus-gene-0.29, g69807, g75239, g76659, g18786, augustus_masked-scaffold06670-abinit-gene-0.3, maker-scaffold19446-augustus-gene-0.3, maker-scaffold08272-snap-gene-0.6, g5106, maker-scaffold03119-snap-gene-0.24, g11486, augustus_masked-scaffold17560-abinit-gene-0.0, maker-scaffold01813-augustus-gene-0.25, maker-scaffold00244-augustus-gene-0.37, g15481, g30039, g9149, g15480, g40413, g24828, augustus_masked-scaffold04339-abinit-gene-0.2, snap_masked-scaffold00516-abinit-gene-0.19,
maker-scaffold00175-augustus-gene-0.37, snap_masked-scaffold00587-abinit-gene-1.6, maker-scaffold33764-augustus-gene-0.5, g43133, maker-scaffold00765-snap-gene-0.26, maker-scaffold02621-augustus-gene-0.19, g59667, g51454, g37789, g44940, g56108, g75311, g73820, maker-scaffold07732-augustus-gene-0.4, maker-scaffold03827-augustus-gene-0.19, maker-scaffold06451-snap-gene-0.25, g22229, maker-scaffold02268-snap-gene-0.23, maker-scaffold02162-snap-gene-0.25, maker-scaffold00032-augustus-gene-0.16, g54829, g49845, g57521, maker-scaffold16199-augustus-gene-0.6, maker-scaffold10801-snap-gene-0.8,
g62313, augustus_masked-scaffold14712-abinit-gene-0.0, snap_masked-scaffold11172-abinit-gene-0.6, augustus_masked-scaffold02110-abinit-gene-0.0, g15282, augustus_masked-scaffold07507-abinit-gene-0.2, augustus_masked-scaffold08772-abinit-gene-0.1, g67132, snap_masked-scaffold03377-abinit-gene-0.17, maker-scaffold01633-augustus-gene-0.20, g74426, g80282, maker-scaffold04977-augustus-gene-0.13, maker-scaffold02675-snap-gene-0.18, g53575, g21635, maker-scaffold00270-snap-gene-0.28, maker-scaffold04966-augustus-gene-0.12, g13538, g23683, g62795, g69001, maker-scaffold09069-augustus-gene-0.9, g38672, g2772,
maker-scaffold05271-snap-gene-0.17, g44358, g5355, g49723, g20287, g18126, g28517, maker-scaffold02245-snap-gene-0.28, g41348, maker-scaffold08565-augustus-gene-0.7, g18765, g63486, g34701, maker-scaffold17751-snap-gene-0.3, augustus_masked-scaffold02074-abinit-gene-0.6, g43836, g34115, g39565, g2065, g53760, g1866, g77749, g70177, maker-scaffold12295-snap-gene-0.9, g15642,
maker-scaffold17357-augustus-gene-0.3, g69421, augustus_masked-scaffold00167-abinit-gene-0.15, g48250, maker-scaffold00751-augustus-gene-0.32, maker-scaffold01728-augustus-gene-0.27, augustus_masked-scaffold14957-abinit-gene-0.2, g53940, g34859, maker-scaffold02563-augustus-gene-0.14, g49043, g75644, augustus_masked-scaffold00028-abinit-gene-2.5, snap_masked-scaffold05645-abinit-gene-0.4, maker-scaffold04777-snap-gene-0.20, g58987, maker-scaffold07897-snap-gene-0.9, g4512, g75463, g44141, g63246, g34223, snap_masked-scaffold00564-abinit-gene-0.19, augustus_masked-scaffold02329-abinit-gene-0.0, g72465,
maker-scaffold01146-augustus-gene-0.41, g14739, maker-scaffold00626-snap-gene-0.46, augustus_masked-scaffold00678-abinit-gene-0.6, g31721, g51389, maker-scaffold01494-augustus-gene-0.32, g50660, maker-scaffold00978-augustus-gene-0.40, g26665, g50177, g4151, snap_masked-scaffold02594-abinit-gene-0.13, maker-scaffold02616-augustus-gene-0.23, maker-scaffold01418-snap-gene-0.34, g39401, g37348, g1801, maker-scaffold00997-snap-gene-0.21, maker-scaffold02408-snap-gene-0.28, g34100, g36096, g2823, augustus_masked-scaffold00454-abinit-gene-1.6, g72845,
g57197, g15632, g61393, g26643, g60328, maker-scaffold16040-snap-gene-0.7, g17931, g32881, g5631, g74074, g7156, snap_masked-scaffold00274-abinit-gene-0.37, g74140, snap_masked-scaffold01447-abinit-gene-0.18, g66828, augustus_masked-scaffold00932-abinit-gene-0.22, snap_masked-scaffold41062-abinit-gene-0.1, g62002, maker-scaffold04889-snap-gene-0.33, augustus_masked-scaffold09209-abinit-gene-0.7, g37271, g63662, g15724, g78971, maker-scaffold00664-augustus-gene-0.32,
maker-scaffold05091-snap-gene-0.18, g1471, g58954, g330, augustus_masked-scaffold09815-abinit-gene-0.2, augustus_masked-scaffold03237-abinit-gene-0.3, snap_masked-scaffold33444-abinit-gene-0.3, augustus_masked-scaffold07864-abinit-gene-0.5, g30511, g70145, g24897, g20653, g39719, g38140, g52283, augustus_masked-scaffold16702-abinit-gene-0.1, snap_masked-scaffold02546-abinit-gene-0.14, g54781, g22805, snap_masked-scaffold16352-abinit-gene-0.2, maker-scaffold19355-snap-gene-0.6, g60607, augustus_masked-scaffold00234-abinit-gene-1.3, augustus_masked-scaffold20124-abinit-gene-0.2, snap_masked-scaffold03044-abinit-gene-0.10,
maker-scaffold03667-snap-gene-0.17, g14984, maker-scaffold00002-augustus-gene-0.40, g10981, g19373, maker-scaffold00163-augustus-gene-1.30, g74583, maker-scaffold03837-augustus-gene-0.19, g12650, g21418, g79796, g17425, g76474, snap_masked-scaffold01327-abinit-gene-0.18, snap_masked-scaffold01602-abinit-gene-0.13, g48405, g22176, g21805, g8676, g49761, g73349, augustus_masked-scaffold04654-abinit-gene-0.1, g72804, maker-scaffold00759-snap-gene-0.60, g26416,
g13319, g17469, maker-scaffold00240-augustus-gene-1.25, maker-scaffold16935-snap-gene-0.3, augustus_masked-scaffold04832-abinit-gene-0.2, maker-scaffold00359-snap-gene-1.13, g19442, g60213, g63154, augustus_masked-scaffold00300-abinit-gene-0.1, augustus_masked-scaffold01161-abinit-gene-0.0, g64748, maker-scaffold05665-augustus-gene-0.6, g5092, g47062, maker-scaffold09231-augustus-gene-0.11, maker-scaffold05519-augustus-gene-0.22, g76095, maker-scaffold00247-augustus-gene-1.19, maker-scaffold01255-augustus-gene-0.26, g65138, g41229, g67128, g64660, g13568,
g76371, g58227, g41379, augustus_masked-scaffold00230-abinit-gene-0.11, g45577, g50021, maker-scaffold28527-snap-gene-0.3, g41147, g54091, g18772, g29315, g77923, g18308, snap_masked-scaffold39435-abinit-gene-0.3, g44386, augustus_masked-scaffold00671-abinit-gene-0.5, augustus_masked-scaffold04346-abinit-gene-0.9, g71601, augustus_masked-scaffold02416-abinit-gene-0.10, maker-scaffold21851-snap-gene-0.4, g22727, g68231, g72234, g24131, maker-scaffold00713-augustus-gene-0.38,
g68813, augustus_masked-scaffold05222-abinit-gene-0.1, g43033, g75738, maker-scaffold02839-augustus-gene-0.19, g33522, g79805, g45119, g42876, g19937, maker-scaffold04391-snap-gene-0.17, maker-scaffold00305-snap-gene-0.42, g56395, maker-scaffold01363-snap-gene-0.34, g42013, g36982, g71676, snap_masked-scaffold06163-abinit-gene-0.13, g38394, g24452, g69548, g4667, g34451, g68134, g26199,
g6521, maker-scaffold01978-snap-gene-0.27, g26097, g41598, g26850, g5027, augustus_masked-scaffold04938-abinit-gene-0.2, g14398, maker-scaffold09055-augustus-gene-0.12, g78269, maker-scaffold05691-snap-gene-0.16, g33715, maker-scaffold30809-snap-gene-0.6, augustus_masked-scaffold05484-abinit-gene-0.2, g56784, g67982, maker-scaffold09412-snap-gene-0.15, g78955, g18590, g59478, maker-scaffold02463-snap-gene-0.33, g59149, g70926, maker-scaffold02238-snap-gene-0.23, g50703,
g15578, maker-scaffold16957-augustus-gene-0.4, maker-scaffold00884-augustus-gene-0.29, augustus_masked-scaffold15257-abinit-gene-0.1, g68689, g10908, g14874, g23776, maker-scaffold00871-augustus-gene-0.31, g49774, g57539, g39457, g77560, g39891, g44707, augustus_masked-scaffold06564-abinit-gene-0.0, g33231, g12240, maker-scaffold00256-augustus-gene-0.32, maker-scaffold00267-snap-gene-1.13, g24508, augustus_masked-scaffold07988-abinit-gene-0.1, snap_masked-scaffold40955-abinit-gene-0.3, g50196, g16584,
g62496, maker-scaffold05373-augustus-gene-0.13, g76093, g77065, g31205, g6975, g48649, augustus_masked-scaffold17718-abinit-gene-0.0, maker-scaffold03643-augustus-gene-0.22, g7420, g77877, g72394, g18099, g58993, g40093, g69762, g60146, g57774, maker-scaffold01423-snap-gene-0.32, g33686, maker-scaffold09036-snap-gene-0.10, augustus_masked-scaffold00732-abinit-gene-0.8, g66266, g59007, g11234,
g63122, g58648, maker-scaffold21552-snap-gene-0.3, g79567, g76511, g2572, g61856, maker-scaffold00396-augustus-gene-0.30, g46054, augustus_masked-scaffold00763-abinit-gene-0.1, augustus_masked-scaffold15656-abinit-gene-0.0, g57201, g71800, g18316, g16518, g33021, g70081, g44900, maker-scaffold00075-snap-gene-0.39, g31015, g46579, maker-scaffold01432-augustus-gene-0.40, g45740, g57162, g41950,
g14895, augustus_masked-scaffold02459-abinit-gene-0.7, g882, g77520, maker-scaffold08547-augustus-gene-0.10, augustus_masked-scaffold00619-abinit-gene-0.8, g42533, g28120, maker-scaffold03465-snap-gene-0.20, g14989, g63598, g170, g65868, maker-scaffold04388-snap-gene-0.19, g78066, g11877, augustus_masked-scaffold01166-abinit-gene-0.0, g48399, g37908, g23872, g56585, maker-scaffold00814-snap-gene-0.39, maker-scaffold09832-snap-gene-0.7, augustus_masked-scaffold00318-abinit-gene-0.8, g51935,
g2039, maker-scaffold08974-augustus-gene-0.9, g54924, g8797, g20884, augustus_masked-scaffold02108-abinit-gene-0.3, g30955, g42836, g25828, g47149, maker-scaffold05932-snap-gene-0.7, g62722, g2692, g16719, maker-scaffold06102-snap-gene-0.14, g36701, g30157, maker-scaffold04889-snap-gene-0.30, maker-scaffold00563-augustus-gene-0.17, g42977, g61068, g30531, maker-scaffold00770-snap-gene-0.47, g34372, g73632,
maker-scaffold11691-snap-gene-0.10, g16698, maker-scaffold03042-augustus-gene-0.20, maker-scaffold00462-augustus-gene-1.14, g50326, augustus_masked-scaffold00373-abinit-gene-1.0, g35724, g12366, maker-scaffold15481-augustus-gene-0.8, snap_masked-scaffold09860-abinit-gene-0.8, augustus_masked-scaffold04011-abinit-gene-0.1, g48975, maker-scaffold16728-snap-gene-0.3, g30953, augustus_masked-scaffold11542-abinit-gene-0.2, g24492, snap_masked-scaffold00150-abinit-gene-0.19, augustus_masked-scaffold05048-abinit-gene-0.0, g52975, g32843, g60389, g6867, g8084, g2214, g40908,
maker-scaffold04310-snap-gene-0.24, augustus_masked-scaffold08962-abinit-gene-0.1, snap_masked-scaffold04187-abinit-gene-0.20, g1939, g19573, augustus_masked-scaffold05134-abinit-gene-0.4, g72109, maker-scaffold01202-snap-gene-0.30, g981, g52070, g74062, g14812, maker-scaffold04132-augustus-gene-0.10, maker-scaffold00050-augustus-gene-1.58, g43983, g39847, g17803, g79067, g61159, g7107, maker-scaffold01395-snap-gene-0.40, g63577, g66493, g2367, g55280,
g49153, g64678, g45233, g12137, maker-scaffold18037-snap-gene-0.3, g49487, g56304, maker-scaffold00358-augustus-gene-0.46, snap_masked-scaffold00661-abinit-gene-0.26, g27388, g52361, g14804, g11930, augustus_masked-scaffold09048-abinit-gene-0.0, maker-scaffold03201-snap-gene-0.26, augustus_masked-scaffold12994-abinit-gene-0.1, maker-scaffold15976-augustus-gene-0.4, g49833, g12611, augustus_masked-scaffold06103-abinit-gene-0.0, g41160, g19392, g66923, g30072, g70721,
g33582, g52555, augustus_masked-scaffold02894-abinit-gene-0.6, snap_masked-scaffold01307-abinit-gene-0.17, maker-scaffold08886-augustus-gene-0.8, augustus_masked-scaffold28698-abinit-gene-0.1, g55601, augustus_masked-scaffold04525-abinit-gene-0.0, g65531, maker-scaffold17055-snap-gene-0.5, maker-scaffold00348-augustus-gene-0.36, g47755, g14853, maker-scaffold00386-snap-gene-0.25, snap_masked-scaffold00820-abinit-gene-0.17, g51130, g52653, augustus_masked-scaffold09864-abinit-gene-0.2, maker-scaffold08855-snap-gene-0.10, g8935, g55118, maker-scaffold12320-augustus-gene-0.18, g38312, g80232, g1485,
maker-scaffold03078-augustus-gene-0.18, g28594, g54685, g24636, g17119, g55392, maker-scaffold14381-snap-gene-0.10, g3779, augustus_masked-scaffold14657-abinit-gene-0.0, g52291, augustus_masked-scaffold06169-abinit-gene-0.0, snap_masked-scaffold31061-abinit-gene-0.2, g76197, g15753, g59578, snap_masked-scaffold36678-abinit-gene-0.2, maker-scaffold03755-augustus-gene-0.21, g48715, g39552, g44082, g63502, maker-scaffold00124-snap-gene-0.34, g71549, g34151, maker-scaffold15109-augustus-gene-0.7,
g57154, g13313, g39205, g38880, snap_masked-scaffold05282-abinit-gene-0.15, snap_masked-scaffold05217-abinit-gene-0.9, g29869, augustus_masked-scaffold06054-abinit-gene-0.0, augustus_masked-scaffold02276-abinit-gene-0.3, g3654, g73530, g5784, g80153, snap_masked-scaffold02202-abinit-gene-0.16, g48287, augustus_masked-scaffold00444-abinit-gene-1.1, g34985, g25407, g40706, g63380, g43995, g70988, g65131, g12310, augustus_masked-scaffold00245-abinit-gene-0.0
